Organism: Streptomyces zagrosensis. Proteins placed by automatic annotation (unreviewed entries).

Member: enoyl-[acyl-carrier-protein] reductase (NADH) (EC 1.3.1.9). Genes: FHS42_000736 (A0A7W9Q5X9)
  a 2,3-saturated acyl-[ACP] + NAD(+) = a (2E)-enoyl-[ACP] + NADH + H(+) [RHEA:10240]

Pathway: mycolic acid biosynthesis (lipid metabolism) in Streptomyces zagrosensis.
